Organism: Trochodendron aralioides
Source: MapMan bin assignment (PLAZA 5.0)

Component TRAPPC1/BET5 (1):
TAR374G0198

Component TRAPPC2/TRS20 (1):
TAR626G1579

Component TRAPPC3/BET3 (2):
TAR371G0103, TAR626G0300

Component TRAPPC4/TRS23 (1):
TAR362G0840

Component TRAPPC5/TRS31 (2):
TAR625G1476, TAR636G1369

Component TRAPPC6/TRS33 (1):
TAR629G0585

MapMan bin: Vesicle trafficking > ER export trafficking > vesicle tethering > TRAPP-I tethering complex
Identifier: 22.1.3.1
Parent bin: Vesicle trafficking > ER export trafficking > vesicle tethering
Child terms with annotated genes: Vesicle trafficking > ER export trafficking > vesicle tethering > TRAPP-I tethering complex > component TRAPPC1/BET5 (1); Vesicle trafficking > ER export trafficking > vesicle tethering > TRAPP-I tethering complex > component TRAPPC2/TRS20 (1); Vesicle trafficking > ER export trafficking > vesicle tethering > TRAPP-I tethering complex > component TRAPPC3/BET3 (2); Vesicle trafficking > ER export trafficking > vesicle tethering > TRAPP-I tethering complex > component TRAPPC4/TRS23 (1); Vesicle trafficking > ER export trafficking > vesicle tethering > TRAPP-I tethering complex > component TRAPPC5/TRS31 (2); Vesicle trafficking > ER export trafficking > vesicle tethering > TRAPP-I tethering complex > component TRAPPC6/TRS33 (1)
